L-methionine biosynthesis via salvage pathway in Limnochorda pilosa

Class: Amino-acid biosynthesis. Proteins placed by automatic annotation (unreviewed entries).

Sub-pathway: L-methionine from S-methyl-5-thio-alpha-D-ribose 1-phosphate
Step 1 of 6: S-methyl-5-thioribose-1-phosphate isomerase (EC 5.3.1.23). Genes: mtnA (LIP_2419, A0A0K2SMC7)
  5-(methylsulfanyl)-alpha-D-ribose 1-phosphate = 5-(methylsulfanyl)-D-ribulose 1-phosphate [RHEA:19989]
